Osmoregulated periplasmic glucan (OPG) biosynthesis in Marinobacter segnicrescens

Class: Glycan metabolism. Proteins placed by automatic annotation (unreviewed entries).

Other members. Genes: SAMN04487962_10327 (A0A1I0APM7)
